Sulfur metabolism - Betta splendens (Siamese fighting fish)
KEGG pathway bspl00920
Organism: Betta splendens (Siamese fighting fish) (Eukaryotes > Animals > Fishes > other Teleostei)
Projected from a reference pathway through KEGG orthologs, so not all of it need apply to this organism.
Class: Metabolism > Energy metabolism

Reactions
- Sulfate <=> Adenylyl sulfate. ATP + Sulfate <=> Diphosphate + Adenylyl sulfate (R00529, EC 2.7.7.4). Catalysed by 3'-phosphoadenosine 5'-phosphosulfate synthase: 114842185, papss1 (114854911).
- Adenylyl sulfate => 3'-Phosphoadenylyl sulfate. ATP + Adenylyl sulfate <=> ADP + 3'-Phosphoadenylyl sulfate (R00509, EC 2.7.1.25). Catalysed by 3'-phosphoadenosine 5'-phosphosulfate synthase: 114842185, papss1.
- 3'-Phosphoadenylyl sulfate => Adenylyl sulfate. 3'-Phosphoadenylyl sulfate + H2O <=> Adenylyl sulfate + Orthophosphate (R00508, EC 3.1.3.7). Catalysed by 3'(2'), 5'-bisphosphate nucleotidase: bpnt1 (114849904); Golgi-resident PAP phosphatase: bpnt2 (114844276).
- Sulfite => Sulfate. Sulfite + Oxygen + H2O <=> Sulfate + Hydrogen peroxide (R00533, EC 1.8.3.1). Catalysed by sulfite oxidase: suox (114856108).
- Hydrogen sulfide => S-Sulfanylglutathione. Hydrogen sulfide + Glutathione + Quinone <=> S-Sulfanylglutathione + Hydroquinone (R11929, EC 1.8.5.8). Catalysed by eukaryotic sulfide quinone oxidoreductase: sqor (114857458).
- S-Sulfanylglutathione => Sulfite. S-Sulfanylglutathione + Oxygen + H2O <=> Glutathione + Sulfite (R08678, EC 1.13.11.18). Catalysed by sulfur dioxygenase: 114843311, 114843312, ethe1 (114843313), 114843314, 121201627.
- Methanethiol => Hydrogen sulfide. Methanethiol + Oxygen + H2O <=> Hydrogen sulfide + Formaldehyde + Hydrogen peroxide (R01851, EC 1.8.3.4). Catalysed by methanethiol oxidase: selenbp1 (114843222).
- Thiosulfate => Sulfite. Thiosulfate + Cyanide ion <=> Sulfite + Thiocyanate (R01931, EC 2.8.1.1). Catalysed by thiosulfate/3-mercaptopyruvate sulfurtransferase: 114859538, mpst (114860275).
